Protein homeostasis > protein quality control > ER Quality Control (ERQC) machinery
Oryza sativa Kitaake, MapMan bin assignment (PLAZA 5.0)

Identifier: 19.1.1
Parent bin: Protein homeostasis > protein quality control
Child terms with annotated genes: Protein homeostasis > protein quality control > ER Quality Control (ERQC) machinery > calnexin/calreticulin chaperone system (10); Protein homeostasis > protein quality control > ER Quality Control (ERQC) machinery > BiP chaperone system (12)

Protein homeostasis > protein quality control > ER Quality Control (ERQC) machinery > calnexin/calreticulin chaperone system (10):
- OsKitaake01g432600
- OsKitaake05g219900
- OsKitaake03g402500
- OsKitaake02g328800
- OsKitaake01g343200
- OsKitaake07g088500
- OsKitaake05g071200
- OsKitaake02g278000
- OsKitaake03g383100
- OsKitaake04g114500

Protein homeostasis > protein quality control > ER Quality Control (ERQC) machinery > BiP chaperone system (12):
- OsKitaake05g043200
- OsKitaake12g087400
- OsKitaake06g254300
- OsKitaake08g099400
- OsKitaake08g166900
- OsKitaake03g141000
- OsKitaake01g057800
- OsKitaake05g057300
- OsKitaake01g494000
- OsKitaake09g161900
- OsKitaake02g306500
- OsKitaake02g074500
